Lipoprotein biosynthesis (signal peptide cleavage) in Halothiobacillus neapolitanus c2

Class: Protein modification. Proteins placed by automatic annotation (unreviewed entries).

Other members. Genes: lspA (Hneap_2231, D0KWE3)
